DNA replication in Bhargavaea ginsengi

Class: Genetic information processing. Proteins placed by automatic annotation (unreviewed entries).

Member: ribonucleoside-diphosphate reductase (EC 1.17.4.1). Genes: SAMN04488127_0887 (A0A1H6UT26), SAMN04488127_0889 (A0A1H6UT92)
  a 2'-deoxyribonucleoside 5'-diphosphate + [thioredoxin]-disulfide + H2O = a ribonucleoside 5'-diphosphate + [thioredoxin]-dithiol [RHEA:23252]
